Valine, leucine and isoleucine degradation - Azospirillum lipoferum
KEGG pathway ali00280
Organism: Azospirillum lipoferum (Prokaryotes > Bacteria > Alphaproteobacteria > Azospirillum)
Derived from the reference map by orthology, which does not show that the pathway is active here.
Class: Metabolism > Amino acid metabolism

Propanoyl-CoA metabolism, propanoyl-CoA => succinyl-CoA (module M00741, complete in this genome)
Step 1: Propanoyl-CoA => (S)-Methylmalonyl-CoA. ATP + Propanoyl-CoA + HCO3- <=> ADP + Orthophosphate + (S)-Methylmalonyl-CoA (R01859, EC 6.4.1.3). Catalysed by propionyl-CoA carboxylase alpha subunit: AZOLI_p30501; propionyl-CoA carboxylase beta subunit: AZOLI_p30502.
Step 2: (S)-Methylmalonyl-CoA <=> (R)-Methylmalonyl-CoA. (R)-Methylmalonyl-CoA <=> (S)-Methylmalonyl-CoA (R02765, EC 5.1.99.1). Catalysed by methylmalonyl-CoA/ethylmalonyl-CoA epimerase: mce (AZOLI_2188).
Step 3: (R)-Methylmalonyl-CoA <=> Succinyl-CoA (R00833, EC 5.4.99.2). Catalysed by methylmalonyl-CoA mutase: mutB (AZOLI_p30500).

Leucine degradation, leucine => acetoacetate + acetyl-CoA (module M00036, partly present)
Step 1: L-Leucine <=> 4-Methyl-2-oxopentanoate. L-Leucine + 2-Oxoglutarate <=> 4-Methyl-2-oxopentanoate + L-Glutamate (R01090, EC 2.6.1.42). Catalysed by branched-chain amino acid aminotransferase: AZOLI_2809, pabC (AZOLI_p30457).
Step 2: 4-Methyl-2-oxopentanoate + Enzyme N6-(lipoyl)lysine => [Dihydrolipoyllysine-residue (2-methylpropanoyl)transferase] S-(3-methylbutanoyl)dihydrolipoyllysine. Reaction R07601 then R07602. No gene is listed for this step.
Step 3: [Dihydrolipoyllysine-residue (2-methylpropanoyl)transferase] S-(3-methylbutanoyl)dihydrolipoyllysine => 3-Methylbutanoyl-CoA + Enzyme N6-(dihydrolipoyl)lysine. Reaction R04097. No gene is listed for this step.
Step 4: Enzyme N6-(dihydrolipoyl)lysine => Enzyme N6-(lipoyl)lysine. Enzyme N6-(dihydrolipoyl)lysine + NAD+ <=> Enzyme N6-(lipoyl)lysine + NADH + H+ (R07618, EC 1.8.1.4). Catalysed by dihydrolipoyl dehydrogenase: lpdA2 (AZOLI_1333), lpdA1 (AZOLI_2619).
Step 5: From the product of step 3: 3-Methylbutanoyl-CoA => 3-Methylcrotonyl-CoA. 3-Methylbutanoyl-CoA + FAD <=> 3-Methylcrotonyl-CoA + FADH2 (R04095, EC 1.3.8.4, 1.3.8.7). Catalysed by acyl-CoA dehydrogenase: AZOLI_p10522, AZOLI_p50312; isovaleryl-CoA dehydrogenase: AZOLI_p10030.
Step 6: 3-Methylcrotonyl-CoA => 3-Methylglutaconyl-CoA. ATP + 3-Methylcrotonyl-CoA + HCO3- <=> ADP + Orthophosphate + 3-Methylglutaconyl-CoA (R04138, EC 6.4.1.4). Catalysed by 3-methylcrotonyl-CoA carboxylase alpha subunit: AZOLI_p10025; 3-methylcrotonyl-CoA carboxylase beta subunit: AZOLI_p10027.
Step 7: 3-Methylglutaconyl-CoA <=> (S)-3-Hydroxy-3-methylglutaryl-CoA. (S)-3-Hydroxy-3-methylglutaryl-CoA <=> 3-Methylglutaconyl-CoA + H2O (R02085, EC 4.2.1.18). Catalysed by methylglutaconyl-CoA hydratase: AZOLI_p10026.
Step 8: (S)-3-Hydroxy-3-methylglutaryl-CoA => Acetoacetate. (S)-3-Hydroxy-3-methylglutaryl-CoA <=> Acetyl-CoA + Acetoacetate (R01360, EC 4.1.3.4). Catalysed by hydroxymethylglutaryl-CoA lyase: hmgL1 (AZOLI_p10024), hmgL2 (AZOLI_p20451).

Further reactions
* (S)-2-Methylbutanoyl-CoA => 2-Methylbut-2-enoyl-CoA. (S)-2-Methylbutanoyl-CoA + Acceptor <=> 2-Methylbut-2-enoyl-CoA + Reduced acceptor (R03172, EC 1.3.8.1, 1.3.8.7). Catalysed by butyryl-CoA dehydrogenase: AZOLI_p10028; acyl-CoA dehydrogenase: AZOLI_p10522, AZOLI_p50312.
* 2-Methylbut-2-enoyl-CoA => (2S,3S)-3-Hydroxy-2-methylbutanoyl-CoA. (2S,3S)-3-Hydroxy-2-methylbutanoyl-CoA <=> 2-Methylbut-2-enoyl-CoA + H2O (R04204, EC 4.2.1.17). Catalysed by enoyl-CoA hydratase: paaF1 (AZOLI_3178).
* 2-Methylacetoacetyl-CoA => Propanoyl-CoA + Acetyl-CoA. Propanoyl-CoA + Acetyl-CoA <=> CoA + 2-Methylacetoacetyl-CoA (R00927, EC 2.3.1.16). Catalysed by acetyl-CoA acyltransferase: phbA1 (AZOLI_p30357).
* Acetyl-CoA <=> Acetoacetyl-CoA. 2 Acetyl-CoA <=> CoA + Acetoacetyl-CoA (R00238, EC 2.3.1.16, 2.3.1.9). Catalysed by acetyl-CoA C-acetyltransferase: phbA3 (AZOLI_2388), atoB (AZOLI_p10029), phbA2 (AZOLI_p10676), phbA4 (AZOLI_p30161); acetyl-CoA acyltransferase: phbA1.
* 2-Methylpropanoyl-CoA => 2-Methylprop-2-enoyl-CoA. 2-Methylpropanoyl-CoA + Acceptor <=> 2-Methylprop-2-enoyl-CoA + Reduced acceptor (R02661, EC 1.3.8.1, 1.3.8.7). Catalysed by butyryl-CoA dehydrogenase: AZOLI_p10028; acyl-CoA dehydrogenase: AZOLI_p10522, AZOLI_p50312.
* 2-Methylprop-2-enoyl-CoA => (S)-3-Hydroxyisobutyryl-CoA. 2-Methylprop-2-enoyl-CoA + H2O <=> (S)-3-Hydroxyisobutyryl-CoA (R04224, EC 4.2.1.17). Catalysed by enoyl-CoA hydratase: paaF1.
* (S)-3-Hydroxyisobutyrate <=> (S)-Methylmalonate semialdehyde. (S)-3-Hydroxyisobutyrate + NAD+ <=> (S)-Methylmalonate semialdehyde + NADH + H+ (R05066, EC 1.1.1.31). Catalysed by 3-hydroxyisobutyrate dehydrogenase: mmsB (AZOLI_p40075).
* (S)-Methylmalonate semialdehyde => Methylmalonate. (S)-Methylmalonate semialdehyde + NAD+ + H2O <=> Methylmalonate + NADH + H+ (R03869, EC 1.2.1.3). Catalysed by aldehyde dehydrogenase (NAD+): AZOLI_p10926.
* Methylmalonate => (R)-Methylmalonyl-CoA. Methylmalonate + CoA + ATP <=> (R)-Methylmalonyl-CoA + AMP + Diphosphate (R03383, EC 6.2.1.-). Catalysed by malonyl-CoA/methylmalonyl-CoA synthetase: matB (AZOLI_p50419).
* 3-Methylcrotonyl-CoA <=> 3-Hydroxyisovaleryl-CoA. 3-Hydroxyisovaleryl-CoA <=> 3-Methylcrotonyl-CoA + H2O (R04137, EC 4.2.1.17). Catalysed by enoyl-CoA hydratase: paaF1.
* Acetoacetate => Acetoacetyl-CoA. ATP + Acetoacetate + CoA <=> AMP + Diphosphate + Acetoacetyl-CoA (R01357, EC 6.2.1.16). Catalysed by acetoacetyl-CoA synthetase: AZOLI_1278.
* L-Valine <=> 3-Methyl-2-oxobutanoic acid. L-Valine + 2-Oxoglutarate <=> 3-Methyl-2-oxobutanoic acid + L-Glutamate (R01214, EC 2.6.1.42). Catalysed by branched-chain amino acid aminotransferase: AZOLI_2809, pabC.
* 2-Methyl-3-oxopropanoate => Propanoyl-CoA. 2-Methyl-3-oxopropanoate + CoA + NAD+ <=> Propanoyl-CoA + CO2 + NADH + H+ (R00922, EC 1.2.1.27). Catalysed by malonate-semialdehyde dehydrogenase (acetylating) / methylmalonate-semialdehyde dehydrogenase: AZOLI_p10852, mmsA (AZOLI_p40073).
* L-Isoleucine <=> (S)-3-Methyl-2-oxopentanoic acid. L-Isoleucine + 2-Oxoglutarate <=> (S)-3-Methyl-2-oxopentanoic acid + L-Glutamate (R02199, EC 2.6.1.42). Catalysed by branched-chain amino acid aminotransferase: AZOLI_2809, pabC.
* L-3-Aminoisobutanoate <=> (S)-Methylmalonate semialdehyde. L-Alanine + (S)-Methylmalonate semialdehyde <=> Pyruvate + L-3-Aminoisobutanoate (R04187, EC 2.6.1.18). Catalysed by beta-alanine--pyruvate transaminase: AZOLI_p10850.
* L-3-Aminoisobutanoate <=> (S)-Methylmalonate semialdehyde. L-3-Aminoisobutanoate + 2-Oxoglutarate <=> (S)-Methylmalonate semialdehyde + L-Glutamate (R04188, EC 2.6.1.22). Catalysed by 4-aminobutyrate aminotransferase / (S)-3-amino-2-methylpropionate transaminase / 5-aminovalerate transaminase: gabT (AZOLI_p30376).

Modules complete in this genome
* Propanoyl-CoA metabolism, propanoyl-CoA => succinyl-CoA (M00741)
